AGORA2 Megasphaera elsdenii DSM 20460: Pyrimidine catabolism
Organism: Megasphaera elsdenii DSM 20460
14 reactions and 10 genes.
Reactions are grouped by the subsystem they have in other AGORA2 strains.

1. NAD dependent dihydoorotic acid dehydrogenase (DHORDnad)
   (S)-dihydroorotate + NAD+ → H+ + NADH + Orotate  (cytoplasm)
   Genes: 907.4.130_11.peg or 907.4.131_10.peg

2. Dihydropyrimidinase (5, 6-Dihydrouracil) (DHPM1), EC 3.5.2.2
   5,6-dihydrouracil + H2O → N-carbamoyl-beta-alaninate + H+  (cytoplasm)
   Genes: g.28311.CDS.1337

3. Dihydropyrimidinase (Dihydrothymine) (DHPM2), EC 3.5.2.2
   5,6-dihydrothymine + H2O → 3-Ureidoisobutyrate + H+  (cytoplasm)
   Genes: g.28311.CDS.1337

4. DUTP Diphosphatase (DUTPDP), EC 3.6.1.-, 3.6.1.23, 3.6.1.9
   dUTP + H2O → dUMP + H+ + Diphosphate  (cytoplasm)
   Genes: g.28311.CDS.869 or g.28311.CDS.267

5. 5-Nucleotidase (dUMP) (NTD1), EC 3.1.3.5, 3.1.3.89
   dUMP + H2O → Deoxyuridine + phosphate  (cytoplasm)
   Genes: g.28311.CDS.2075 or g.28311.CDS.553

6. 5-Nucleotidase (dCMP) (NTD3), EC 3.1.3.5, 3.1.3.89
   dCMP + H2O → Deoxycytidine + phosphate  (cytoplasm)
   Genes: g.28311.CDS.2075

7. Deoxycytidine Deaminase (DCYTD), EC 3.5.4.5
   Deoxycytidine + H2O + H+ → Deoxyuridine + Ammonium  (cytoplasm)
   Genes: g.28311.CDS.289

8. 5-Nucleotidase (CMP) (NTD4), EC 3.1.3.5, 3.1.3.91
   CMP + H2O → Cytidine + phosphate  (cytoplasm)
   Genes: g.28311.CDS.2075

9. Cytidine Deaminase (CYTD), EC 3.5.4.5
   Cytidine + H2O + H+ → Ammonium + Uridine  (cytoplasm)
   Genes: g.28311.CDS.289

10. Pyrimidine-Nucleoside Phosphorylase (Uracil) (PYNP2r), EC 2.4.2.2, 2.4.2.3
   phosphate + Uridine ⇌ alpha-D-Ribose 1-phosphate + uracil  (cytoplasm)
   Genes: g.28311.CDS.292

11. pyrimidine nucleoside phosphorylase cytosine (PYNP1r), EC 2.4.2.2
   cytosine + alpha-D-Ribose 1-phosphate ⇌ Cytidine + phosphate  (cytoplasm)
   Genes: g.28311.CDS.292

12. 5-Nucleotidase (dTMP) (NTD5), EC 3.1.3.35, 3.1.3.5, 3.1.3.89
   dTMP + H2O → phosphate + Thymidine  (cytoplasm)
   Genes: g.28311.CDS.2075

13. P1,P4-Bis(5-nucleosyl)-tetraphosphate nucleotidohydrolase (UP4GH), EC 3.6.1.17
   H2O + P1,P4-Bis(5-uridyl) tetraphosphate; UppppU ⇌ 2 H+ + UMP + UTP  (cytoplasm)
   Genes: g.28311.CDS.1729

14. 5-Nucleotidase (UMP) (NTD2), EC 3.1.3.5
   H2O + UMP → phosphate + Uridine  (cytoplasm)
   Genes: g.28311.CDS.2075

Genes: g.28311.CDS.289, 907.4.130_11.peg, 907.4.131_10.peg, g.28311.CDS.1337, g.28311.CDS.869, g.28311.CDS.267, g.28311.CDS.2075, g.28311.CDS.553, g.28311.CDS.292, g.28311.CDS.1729